Pathway: Base excision repair - Acanthamoeba castellanii
KEGG pathway acan03410
Organism: Acanthamoeba castellanii (Eukaryotes > Protists > Amoebozoa > Acanthamoeba)
Genes are placed on KEGG's reference pathway by orthology. The organism may not use every step.
Class: Genetic Information Processing > Replication and repair

Base excision repair (BER) is the predominant DNA damage repair pathway for the processing of small base lesions, derived from oxidation and alkylation damages. BER is normally defined as DNA repair initiated by lesion-specific DNA glycosylases and completed by either of the two sub-pathways: short-patch BER where only one nucleotide is replaced and long-patch BER where 2-13 nucleotides are replaced. Each sub-pathway of BER relies on the formation of protein complexes that assemble at the site of the DNA lesion and facilitate repair in a coordinated fashion. This process of complex formation appears to provide an increase in specificity and efficiency to the BER pathway, thereby facilitating the maintenance of genome integrity by preventing the accumulation of highly toxic repair intermediates.

Genes:
* ACA1_112920: base excision DNA repair protein, HhHGPD subfamily protein [K03660; EC 3.2.2.-, 4.2.99.18]
* ACA1_041990: endonuclease VIII protein, putative [K10567; EC 3.2.2.-, 4.2.99.18]
* ACA1_056950: hypothetical protein [K03648; EC 3.2.2.27]
* ACA1_157770: uracilDNA glycosylase [K03648; EC 3.2.2.27]
* ACA1_182000: uracilDNA glycosylase [K03648; EC 3.2.2.27]
* ACA1_227080: uracilDNA glycosylase [K03648; EC 3.2.2.27]
* ACA1_238440: UracilDNA glycosylase [K03648; EC 3.2.2.27]
* ACA1_287990: singlestrand selective monofunctional uracil DNA glycosylase [K10800; EC 3.2.2.-]
* ACA1_252850: A/Gspecific adenine glycosylase [K03575; EC 3.2.2.31]
* ACA1_142260: exodeoxyribonuclease III, putative [K10771; EC 3.1.11.2]
* ACA1_280690: apurinic endonuclease (APN1) subfamily protein [K10771; EC 3.1.11.2]
* ACA1_159200: DNA 3'phosphatase [K08073; EC 3.1.3.32, 2.7.1.78]
* ACA1_170240: DNA 3'phosphatase [K08073; EC 3.1.3.32, 2.7.1.78]
* ACA1_333840: DNA 3'phosphatase [K08073; EC 3.1.3.32, 2.7.1.78]
* ACA1_325460: tyrosylDNA phosphodiesterase-related, putative [K10862; EC 3.1.4.-]
* ACA1_244870: DNA polymerase beta, putative [K02330; EC 2.7.7.7, 4.2.99.-]
* ACA1_173240: Poly(ADPribose) polymerase catalytic domain containing protein [K24070; EC 2.4.2.30]
* ACA1_181230: Poly(ADPribose) polymerase catalytic domain containing protein [K10798, K28005; EC 2.4.2.-, 2.4.2.30]
* ACA1_043640: poly ADP-ribose glycohydrolase (PARG) protein, putative [K07759; EC 3.2.1.143]
* ACA1_043650: poly(adpribose) glycohydrolase [K07759; EC 3.2.1.143]
* ACA1_061630: poly(adpribose) glycohydrolase, putative [K07759; EC 3.2.1.143]
* ACA1_265900: poly glycohydrolase family protein [K07759; EC 3.2.1.143]
* ACA1_323380: ADPribosylglycohydrolase superfamily protein [K11687; EC 3.2.1.143]
* ACA1_270320: histidine triad domain containing protein [K10863; EC 3.6.1.70, 3.6.1.71, 3.6.1.72]
* ACA1_374140: BRCA1 C Terminus (BRCT) domain containing protein [K10803]
* ACA1_289040: polymerase (DNA directed), delta 1, catalytic subunit [K02327; EC 2.7.7.7]
* ACA1_289820: DNA polymerase epsilon subunit B protein [K02328]
* ACA1_369010: polymerase (DNA directed), epsilon, putative [K02324; EC 2.7.7.7]
* ACA1_097020: DNA polymerase epsilon subunit B protein [K02325; EC 2.7.7.7]
* ACA1_325190: CCAATbox binding transcription factor subunit HAP3-related, putative [K02326; EC 2.7.7.7]
* ACA1_056970: proliferating cell nuclear antigen, Nterminal domain containing protein [K04802]
* ACA1_206010: proliferating cell nuclear antigen, cterminal domain containing protein [K04802]
* ACA1_369120: proliferating cell nuclear antigen, Nterminal domain containing protein [K04802]
* ACA1_109730: replication factor rfc1 c terminal domain containing protein [K10754]
* ACA1_040860: DNA replication factor C complex subunit 2, putative [K10755]
* ACA1_252580: Replication factor C protein [K10755]
* ACA1_039460: replication factor C (activator 1) 3, putative [K10756]
* ACA1_089310: hypothetical protein [K04799; EC 3.1.-.-]
* ACA1_155260: XPG Iregion domain containing protein [K04799; EC 3.1.-.-]
* ACA1_324730: XPG Iregion domain containing protein [K04799; EC 3.1.-.-]
* ACA1_171710: ligase I, DNA, ATPdependent, putative [K10747; EC 6.5.1.1, 6.5.1.6, 6.5.1.7]
* ACA1_184680: 5'3' exonuclease, SAM domain containing protein [K02335; EC 2.7.7.7]
